One subsystem of Corynebacterium-Pseudopelargi (paromita98/RECONSTRUCTION-OF-GENOME-SCALE-METABOLIC-MODEL), a genome-scale metabolic model of Corynebacterium pseudopelargi: 3 reactions.

reaction | equation | compartment | EC | gene rule | PMID
Glutathione:protein-disulfide oxidoreductase | 2 GSH + Insulin <=> Oxidized glutathione + Insulin dithiol | cytosol | 1.8.4.2 | - | -
Glutathione:protein-disulfide oxidoreductase | Oxidized glutathione + Protein dithiol <=> 2 GSH + Protein disulfide | cytosol | 1.8.4.2 | - | -
glutaredoxin reductase | 2 GSH + glutaredoxin (oxidized) <=> Oxidized glutathione + glutaredoxin (reduced) | cytosol | 1.8.4.2 | - | -

Subsystem: glutathione-glutaredoxin redox reactions